L-histidine biosynthesis in Methylobacterium nonmethylotrophicum

Class: Amino-acid biosynthesis. Proteins placed by automatic annotation (unreviewed entries).

Sub-pathway: L-histidine from 5-phospho-alpha-D-ribose 1-diphosphate
Step 1 of 9: ATP phosphoribosyltransferase (EC 2.4.2.17). Genes: hisG (EU555_20545, A0A4Z0NL24)
  1-(5-phospho-beta-D-ribosyl)-ATP + diphosphate = 5-phospho-alpha-D-ribose 1-diphosphate + ATP [RHEA:18473]
Step 2 of 9: phosphoribosyl-ATP diphosphatase (EC 3.6.1.31). Genes: hisE (EU555_02665, A0A4Z0NZ10)
  1-(5-phospho-beta-D-ribosyl)-ATP + H2O = 1-(5-phospho-beta-D-ribosyl)-5'-AMP + diphosphate + H(+) [RHEA:22828]
Step 3 of 9: phosphoribosyl-AMP cyclohydrolase (EC 3.5.4.19); phosphoribosyl-ATP diphosphatase (EC 3.6.1.31). Genes: hisI (EU555_14860, A0A4Z0NP68)
  1-(5-phospho-beta-D-ribosyl)-5'-AMP + H2O = 1-(5-phospho-beta-D-ribosyl)-5-[(5-phospho-beta-D-ribosylamino)methylideneamino]imidazole-4-carboxamide [RHEA:20049]
  1-(5-phospho-beta-D-ribosyl)-ATP + H2O = 1-(5-phospho-beta-D-ribosyl)-5'-AMP + diphosphate + H(+) [RHEA:22828]
Step 4 of 9: 1-(5-phosphoribosyl)-5-[(5-phosphoribosylamino)methylideneamino]imidazole-4-carboxamide isomerase (EC 5.3.1.16). Genes: hisA (EU555_02650, A0A4Z0NXU5)
  1-(5-phospho-beta-D-ribosyl)-5-[(5-phospho-beta-D-ribosylamino)methylideneamino]imidazole-4-carboxamide = 5-[(5-phospho-1-deoxy-D-ribulos-1-ylimino)methylamino]-1-(5-phospho-beta-D-ribosyl)imidazole-4-carboxamide [RHEA:15469]
Step 5 of 9: imidazole glycerol-phosphate synthase (EC 4.3.2.10). Genes: hisF (EU555_02660, A0A4Z0NXV9)
  5-[(5-phospho-1-deoxy-D-ribulos-1-ylimino)methylamino]-1-(5-phospho-beta-D-ribosyl)imidazole-4-carboxamide + L-glutamine = D-erythro-1-(imidazol-4-yl)glycerol 3-phosphate + 5-amino-1-(5-phospho-beta-D-ribosyl)imidazole-4-carboxamide + L-glutamate + H(+) [RHEA:24793]
Step 5 of 9: imidazole glycerol-phosphate synthase (EC 4.3.2.10); glutaminase (EC 3.5.1.2). Genes: hisH (EU555_02645, A0A4Z0NXJ8)
  5-[(5-phospho-1-deoxy-D-ribulos-1-ylimino)methylamino]-1-(5-phospho-beta-D-ribosyl)imidazole-4-carboxamide + L-glutamine = D-erythro-1-(imidazol-4-yl)glycerol 3-phosphate + 5-amino-1-(5-phospho-beta-D-ribosyl)imidazole-4-carboxamide + L-glutamate + H(+) [RHEA:24793]
  L-glutamine + H2O = L-glutamate + NH4(+) [RHEA:15889]
Step 6 of 9: imidazoleglycerol-phosphate dehydratase (EC 4.2.1.19). Genes: hisB (EU555_02635, A0A4Z0NYV8)
  D-erythro-1-(imidazol-4-yl)glycerol 3-phosphate = 3-(imidazol-4-yl)-2-oxopropyl phosphate + H2O [RHEA:11040]
Step 7 of 9: histidinol-phosphate transaminase (EC 2.6.1.9). Genes: hisC (EU555_05240, A0A4Z0NUR2)
  L-histidinol phosphate + 2-oxoglutarate = 3-(imidazol-4-yl)-2-oxopropyl phosphate + L-glutamate [RHEA:23744]
Step 9 of 9: histidinol dehydrogenase (EC 1.1.1.23). Genes: hisD (EU555_20500, A0A4Z0NL38)
  L-histidinol + 2 NAD(+) + H2O = L-histidine + 2 NADH + 3 H(+) [RHEA:20641]
